A KEGG organism pathway
Organism: Boseongicola sp. MH-Pat-all_autometa_1-3 (Prokaryotes > Bacteria > Alphaproteobacteria > Boseongicola)
Derived from the reference map by orthology, which does not show that the pathway is active here.
Only part of this genome's gene assignments is listed here.

## Reactions
- GTP => 2,5-Diamino-6-(5-phospho-D-ribosylamino)pyrimidin-4(3H)-one. GTP + 4 H2O <=> Formate + 2,5-Diamino-6-(5-phospho-D-ribosylamino)pyrimidin-4(3H)-one + 2 Orthophosphate (R00425, EC 3.5.4.25). Catalysed by GTP cyclohydrolase II: ribA (GKR98_09405); 3,4-dihydroxy 2-butanone 4-phosphate synthase / GTP cyclohydrolase II: ribB (GKR98_03235).
- 2,5-Diamino-6-(5-phospho-D-ribosylamino)pyrimidin-4(3H)-one => 5-Amino-6-(5'-phosphoribosylamino)uracil. 2,5-Diamino-6-(5-phospho-D-ribosylamino)pyrimidin-4(3H)-one + H2O <=> 5-Amino-6-(5'-phosphoribosylamino)uracil + Ammonia (R03459, EC 3.5.4.26). Catalysed by diaminohydroxyphosphoribosylaminopyrimidine deaminase / 5-amino-6-(5-phosphoribosylamino)uracil reductase: ribD (GKR98_03210).
- 5-Amino-6-(5'-phosphoribosylamino)uracil => 5-Amino-6-(5'-phospho-D-ribitylamino)uracil. 5-Amino-6-(5'-phospho-D-ribitylamino)uracil + NADP+ <=> 5-Amino-6-(5'-phosphoribosylamino)uracil + NADPH + H+ (R03458, EC 1.1.1.193). Catalysed by diaminohydroxyphosphoribosylaminopyrimidine deaminase / 5-amino-6-(5-phosphoribosylamino)uracil reductase: ribD.
- D-Ribulose 5-phosphate => L-3,4-Dihydroxybutan-2-one 4-phosphate. D-Ribulose 5-phosphate <=> L-3,4-Dihydroxybutan-2-one 4-phosphate + Formate (R07281, EC 4.1.99.12). Catalysed by 3,4-dihydroxy 2-butanone 4-phosphate synthase / GTP cyclohydrolase II: ribB.

The pathway described above: Riboflavin metabolism - Boseongicola sp. MH-Pat-all_autometa_1-3
KEGG pathway bosg00740
Class: Metabolism > Metabolism of cofactors and vitamins
